L-phenylalanine degradation in Odontophorus gujanensis

Class: Amino-acid degradation. Proteins placed by automatic annotation (unreviewed entries).

Sub-pathway: acetoacetate and fumarate from L-phenylalanine
Step 2 of 6: tyrosine transaminase (EC 2.6.1.5); aromatic-amino-acid transaminase (EC 2.6.1.57). Genes: Tat (ODOGUJ_R03284, A0A7K9YV98)
  L-tyrosine + 2-oxoglutarate = 3-(4-hydroxyphenyl)pyruvate + L-glutamate [RHEA:15093]
Step 4 of 6: homogentisate 1,2-dioxygenase (EC 1.13.11.5). Genes: Hgd (ODOGUJ_R06638, A0A7K9YYH4)
  homogentisate + O2 = 4-maleylacetoacetate + H(+) [RHEA:15449]
Step 5 of 6: maleylacetoacetate isomerase (EC 5.2.1.2); glutathione transferase (EC 2.5.1.18). Genes: Gstz1 (ODOGUJ_R11053, A0A7K9Y336)
  4-maleylacetoacetate = 4-fumarylacetoacetate [RHEA:14817]
  RX + glutathione = an S-substituted glutathione + a halide anion + H(+) [RHEA:16437]
Step 6 of 6: fumarylacetoacetase (EC 3.7.1.2). Genes: Fah (ODOGUJ_R00067, A0A7K9Y6P5)
  4-fumarylacetoacetate + H2O = acetoacetate + fumarate + H(+) [RHEA:10244]
